Transport, extracellular in Paeniclostridium sordellii CBA7122 (part 1 of 2)
Subsystem of AGORA2 Paeniclostridium sordellii CBA7122, a genome-scale metabolic model of Paeniclostridium sordellii CBA7122, version 2.01. It holds 150 reactions and 129 genes.
Reactions are grouped by the subsystem they have in other AGORA2 strains.

1. 1,2 diacylglycerol transport (extracellular to cytoplasm, n-C18:0) (12DGR180ti)
   1,2-Diacyl-sn-glycerol (dioctadecanoyl, n-C18:0) [extracellular] => 1,2-Diacyl-sn-glycerol (dioctadecanoyl, n-C18:0) [cytoplasm]

2. Acetaldehyde Reversible Transport (ACALDt)
   Acetaldehyde [extracellular] <=> Acetaldehyde [cytoplasm]
   MetaNetX MNXR95212

3. N-Acetyl-D-glucosamine transport via PEP:Pyr PTS (ACGApts), EC 2.7.1.69
   N-acetyl-D-glucosamine [extracellular] + Phosphoenolpyruvate [cytoplasm] => N-acetyl-D-glucosamine 6-phosphate(2-) [cytoplasm] + Pyruvate [cytoplasm]
   Genes: unknown gene and Paeniclostridium_sordellii_CBA7122__.RAST.CDS.1499 and Paeniclostridium_sordellii_CBA7122__.RAST.CDS.2947 and Paeniclostridium_sordellii_CBA7122__.RAST.CDS.1499
   MetaNetX MNXR81468

4. acetate transporter (ACtr)
   Acetate [extracellular] <=> Acetate [cytoplasm]

5. Adenosine Transport Cnt3 (ADNCNT3tc)
   Adenosine [extracellular] + H+ [extracellular] <=> Adenosine [cytoplasm] + H+ [cytoplasm]
   Genes: Paeniclostridium_sordellii_CBA7122__.RAST.CDS.2033 or Paeniclostridium_sordellii_CBA7122__.RAST.CDS.2021
   MetaNetX MNXR491

6. Adenosylcobalamin transport via ABC system (ADOCBLabc)
   Adenosylcobalamin [extracellular] + ATP [cytoplasm] + H2O [cytoplasm] => Adenosylcobalamin [cytoplasm] + ADP [cytoplasm] + H+ [cytoplasm] + phosphate [cytoplasm]
   Genes: (Paeniclostridium_sordellii_CBA7122__.RAST.CDS.2391 or Paeniclostridium_sordellii_CBA7122__.RAST.CDS.2419 or Paeniclostridium_sordellii_CBA7122__.RAST.CDS.804) and (Paeniclostridium_sordellii_CBA7122__.RAST.CDS.803 or Paeniclostridium_sordellii_CBA7122__.RAST.CDS.2392) and (Paeniclostridium_sordellii_CBA7122__.RAST.CDS.805 or Paeniclostridium_sordellii_CBA7122__.RAST.CDS.2418 or Paeniclostridium_sordellii_CBA7122__.RAST.CDS.2390)
   MetaNetX MNXR79875

7. L-alanyl-L-aspartate transport via ABC system (ALAASPabc)
   L-alanyl-L-aspartate [extracellular] + ATP [cytoplasm] + H2O [cytoplasm] => ADP [cytoplasm] + L-alanyl-L-aspartate [cytoplasm] + H+ [cytoplasm] + phosphate [cytoplasm]
   Genes: Paeniclostridium_sordellii_CBA7122__.RAST.CDS.215 or Paeniclostridium_sordellii_CBA7122__.RAST.CDS.217 or Paeniclostridium_sordellii_CBA7122__.RAST.CDS.216 or Paeniclostridium_sordellii_CBA7122__.RAST.CDS.221 or Paeniclostridium_sordellii_CBA7122__.RAST.CDS.908 or Paeniclostridium_sordellii_CBA7122__.RAST.CDS.220 or Paeniclostridium_sordellii_CBA7122__.RAST.CDS.913 or Paeniclostridium_sordellii_CBA7122__.RAST.CDS.1992 or Paeniclostridium_sordellii_CBA7122__.RAST.CDS.2314 or Paeniclostridium_sordellii_CBA7122__.RAST.CDS.1606
   MetaNetX MNXR66728

8. L-alanyl-L-glutamine transport via ABC system (ALAGLNabc)
   L-alanyl-L-glutamine [extracellular] + ATP [cytoplasm] + H2O [cytoplasm] => ADP [cytoplasm] + L-alanyl-L-glutamine [cytoplasm] + H+ [cytoplasm] + phosphate [cytoplasm]
   Genes: Paeniclostridium_sordellii_CBA7122__.RAST.CDS.215 or Paeniclostridium_sordellii_CBA7122__.RAST.CDS.217 or Paeniclostridium_sordellii_CBA7122__.RAST.CDS.216 or Paeniclostridium_sordellii_CBA7122__.RAST.CDS.2314 or Paeniclostridium_sordellii_CBA7122__.RAST.CDS.1606 or Paeniclostridium_sordellii_CBA7122__.RAST.CDS.1992 or Paeniclostridium_sordellii_CBA7122__.RAST.CDS.913 or Paeniclostridium_sordellii_CBA7122__.RAST.CDS.220 or Paeniclostridium_sordellii_CBA7122__.RAST.CDS.908 or Paeniclostridium_sordellii_CBA7122__.RAST.CDS.221
   MetaNetX MNXR66733

9. L-alanyl-L-glutamate transport via ABC system (ALAGLUabc)
   L-alanyl-L-glutamate [extracellular] + ATP [cytoplasm] + H2O [cytoplasm] => ADP [cytoplasm] + L-alanyl-L-glutamate [cytoplasm] + H+ [cytoplasm] + phosphate [cytoplasm]
   Genes: Paeniclostridium_sordellii_CBA7122__.RAST.CDS.215 or Paeniclostridium_sordellii_CBA7122__.RAST.CDS.217 or Paeniclostridium_sordellii_CBA7122__.RAST.CDS.216 or Paeniclostridium_sordellii_CBA7122__.RAST.CDS.221 or Paeniclostridium_sordellii_CBA7122__.RAST.CDS.908 or Paeniclostridium_sordellii_CBA7122__.RAST.CDS.220 or Paeniclostridium_sordellii_CBA7122__.RAST.CDS.913 or Paeniclostridium_sordellii_CBA7122__.RAST.CDS.1992 or Paeniclostridium_sordellii_CBA7122__.RAST.CDS.2314 or Paeniclostridium_sordellii_CBA7122__.RAST.CDS.1606
   MetaNetX MNXR27782

10. L-alanylglycine transport via ABC system (ALAGLYabc)
   L-alanylglycine [extracellular] + ATP [cytoplasm] + H2O [cytoplasm] => ADP [cytoplasm] + L-alanylglycine [cytoplasm] + H+ [cytoplasm] + phosphate [cytoplasm]
   Genes: Paeniclostridium_sordellii_CBA7122__.RAST.CDS.215 or Paeniclostridium_sordellii_CBA7122__.RAST.CDS.217 or Paeniclostridium_sordellii_CBA7122__.RAST.CDS.216 or Paeniclostridium_sordellii_CBA7122__.RAST.CDS.220 or Paeniclostridium_sordellii_CBA7122__.RAST.CDS.908 or Paeniclostridium_sordellii_CBA7122__.RAST.CDS.221 or Paeniclostridium_sordellii_CBA7122__.RAST.CDS.1606 or Paeniclostridium_sordellii_CBA7122__.RAST.CDS.2314 or Paeniclostridium_sordellii_CBA7122__.RAST.CDS.1992 or Paeniclostridium_sordellii_CBA7122__.RAST.CDS.913
   MetaNetX MNXR66734

11. L-alanyl-L-histidine transport via ABC system (ALAHISabc)
   L-alanyl-L-histidine [extracellular] + ATP [cytoplasm] + H2O [cytoplasm] => ADP [cytoplasm] + L-alanyl-L-histidine [cytoplasm] + H+ [cytoplasm] + phosphate [cytoplasm]
   Genes: Paeniclostridium_sordellii_CBA7122__.RAST.CDS.215 or Paeniclostridium_sordellii_CBA7122__.RAST.CDS.217 or Paeniclostridium_sordellii_CBA7122__.RAST.CDS.216 or Paeniclostridium_sordellii_CBA7122__.RAST.CDS.2314 or Paeniclostridium_sordellii_CBA7122__.RAST.CDS.1606 or Paeniclostridium_sordellii_CBA7122__.RAST.CDS.913 or Paeniclostridium_sordellii_CBA7122__.RAST.CDS.1992 or Paeniclostridium_sordellii_CBA7122__.RAST.CDS.908 or Paeniclostridium_sordellii_CBA7122__.RAST.CDS.220 or Paeniclostridium_sordellii_CBA7122__.RAST.CDS.221
   MetaNetX MNXR66735

12. L-alanyl-L-leucine transport via ABC system (ALALEUabc)
   L-alanyl-L-leucine [extracellular] + ATP [cytoplasm] + H2O [cytoplasm] => ADP [cytoplasm] + L-alanyl-L-leucine [cytoplasm] + H+ [cytoplasm] + phosphate [cytoplasm]
   Genes: Paeniclostridium_sordellii_CBA7122__.RAST.CDS.215 or Paeniclostridium_sordellii_CBA7122__.RAST.CDS.217 or Paeniclostridium_sordellii_CBA7122__.RAST.CDS.216 or Paeniclostridium_sordellii_CBA7122__.RAST.CDS.1992 or Paeniclostridium_sordellii_CBA7122__.RAST.CDS.913 or Paeniclostridium_sordellii_CBA7122__.RAST.CDS.2314 or Paeniclostridium_sordellii_CBA7122__.RAST.CDS.1606 or Paeniclostridium_sordellii_CBA7122__.RAST.CDS.221 or Paeniclostridium_sordellii_CBA7122__.RAST.CDS.220 or Paeniclostridium_sordellii_CBA7122__.RAST.CDS.908
   MetaNetX MNXR66736

13. L-alanyl-L-threonine transport via ABC system (ALATHRabc)
   L-alanyl-L-threonine [extracellular] + ATP [cytoplasm] + H2O [cytoplasm] => ADP [cytoplasm] + L-alanyl-L-threonine [cytoplasm] + H+ [cytoplasm] + phosphate [cytoplasm]
   Genes: Paeniclostridium_sordellii_CBA7122__.RAST.CDS.215 or Paeniclostridium_sordellii_CBA7122__.RAST.CDS.217 or Paeniclostridium_sordellii_CBA7122__.RAST.CDS.216 or Paeniclostridium_sordellii_CBA7122__.RAST.CDS.221 or Paeniclostridium_sordellii_CBA7122__.RAST.CDS.908 or Paeniclostridium_sordellii_CBA7122__.RAST.CDS.220 or Paeniclostridium_sordellii_CBA7122__.RAST.CDS.913 or Paeniclostridium_sordellii_CBA7122__.RAST.CDS.1992 or Paeniclostridium_sordellii_CBA7122__.RAST.CDS.1606 or Paeniclostridium_sordellii_CBA7122__.RAST.CDS.2314
   MetaNetX MNXR79909

14. L-Alanine Reversible Transport via Proton Symport (ALAt2r)
   L-alanine [extracellular] + H+ [extracellular] <=> L-alanine [cytoplasm] + H+ [cytoplasm]
   Genes: Paeniclostridium_sordellii_CBA7122__.RAST.CDS.1345
   MetaNetX MNXR95704

15. arbutin transport via PEP:Pyr PTS (ARBTpts)
   Arbutin [extracellular] + Phosphoenolpyruvate [cytoplasm] => Arbutin 6-phosphate [cytoplasm] + Pyruvate [cytoplasm]
   Genes: unknown genes and Paeniclostridium_sordellii_CBA7122__.RAST.CDS.2947 and unknown genes
   MetaNetX MNXR27756

16. L arginine transport in via proton symport (ARGt2)
   L-arginine [extracellular] + H+ [extracellular] => L-arginine [cytoplasm] + H+ [cytoplasm]
   MetaNetX MNXR786

17. Y+Lat2 Utilized Transport (r1667)
   L-arginine [extracellular] + Ornithine [cytoplasm] <=> L-arginine [cytoplasm] + Ornithine [extracellular]
   Genes: Paeniclostridium_sordellii_CBA7122__.RAST.CDS.1718 or Paeniclostridium_sordellii_CBA7122__.RAST.CDS.1828 or Paeniclostridium_sordellii_CBA7122__.RAST.CDS.393 or Paeniclostridium_sordellii_CBA7122__.RAST.CDS.2490 or Paeniclostridium_sordellii_CBA7122__.RAST.CDS.1999 or Paeniclostridium_sordellii_CBA7122__.RAST.CDS.2228
   MetaNetX MNXR30738

18. arsenobetaine transport in via proton symport (ARSENBt2)
   Arsenobetaine [extracellular] + H+ [extracellular] <=> Arsenobetaine [cytoplasm] + H+ [cytoplasm]
   Genes: Paeniclostridium_sordellii_CBA7122__.RAST.CDS.2299 or Paeniclostridium_sordellii_CBA7122__.RAST.CDS.1216
   MetaNetX MNXR79899

19. arsenite transport via diffusion (ASO3t)
   arsenite [extracellular] <=> arsenite [cytoplasm]
   Genes: Paeniclostridium_sordellii_CBA7122__.RAST.CDS.2166
   MetaNetX MNXR854

20. Arsenate transport via permease (ASO4t)
   arsenate [extracellular] <=> arsenate [cytoplasm]
   Genes: Paeniclostridium_sordellii_CBA7122__.RAST.CDS.2166
   MetaNetX MNXR66725

21. L-aspartate reversible transport via proton symport (ASPt2r)
   L-aspartate [extracellular] + H+ [extracellular] <=> L-aspartate [cytoplasm] + H+ [cytoplasm]
   MetaNetX MNXR873

22. Transport of (R)-3-hydroxybutanoate [extraorganism-cytosol](passive) (BHBtp)
   (R)-3-hydroxybutyrate [extracellular] <=> (R)-3-hydroxybutyrate [cytoplasm]
   Genes: Paeniclostridium_sordellii_CBA7122__.RAST.CDS.599
   MetaNetX MNXR29431

23. Biotin transport via ABC system (BTNabc)
   ATP [cytoplasm] + Biotin [extracellular] + H2O [cytoplasm] => ADP [cytoplasm] + Biotin [cytoplasm] + H+ [cytoplasm] + phosphate [cytoplasm]
   Genes: Paeniclostridium_sordellii_CBA7122__.RAST.CDS.2482
   MetaNetX MNXR27598

24. butanesulfonate transport via ABC system (BUTSO3abc)
   ATP [cytoplasm] + butanesulfonate [extracellular] + H2O [cytoplasm] => ADP [cytoplasm] + butanesulfonate [cytoplasm] + H+ [cytoplasm] + phosphate [cytoplasm]
   Genes: unknown gene and Paeniclostridium_sordellii_CBA7122__.RAST.CDS.2745 and Paeniclostridium_sordellii_CBA7122__.RAST.CDS.443
   MetaNetX MNXR55116

25. Butyrate Transport via Proton Symport, Reversible (BUTt2r)
   Butyrate [extracellular] + H+ [extracellular] <=> Butyrate [cytoplasm] + H+ [cytoplasm]
   MetaNetX MNXR96353

26. Calcium transport via proton antiport, irreversible (CAt4i)
   calcium(2+) [extracellular] + H+ [cytoplasm] => calcium(2+) [cytoplasm] + H+ [extracellular]
   Genes: Paeniclostridium_sordellii_CBA7122__.RAST.CDS.976
   MetaNetX MNXR1036

27. Cob(1)alamin transport via ABC system (CBL1abc), EC 3.6.3.33
   ATP [cytoplasm] + Cob(I)alamin [extracellular] + H2O [cytoplasm] => ADP [cytoplasm] + Cob(I)alamin [cytoplasm] + H+ [cytoplasm] + phosphate [cytoplasm]
   Genes: unknown gene and (Paeniclostridium_sordellii_CBA7122__.RAST.CDS.805 or Paeniclostridium_sordellii_CBA7122__.RAST.CDS.2418 or Paeniclostridium_sordellii_CBA7122__.RAST.CDS.2390) and (Paeniclostridium_sordellii_CBA7122__.RAST.CDS.2392 or Paeniclostridium_sordellii_CBA7122__.RAST.CDS.803) and (Paeniclostridium_sordellii_CBA7122__.RAST.CDS.804 or Paeniclostridium_sordellii_CBA7122__.RAST.CDS.2419 or Paeniclostridium_sordellii_CBA7122__.RAST.CDS.2391)
   MetaNetX MNXR81871

28. Cob(II)alamin transport via ABC system (CBL2abc)
   ATP [cytoplasm] + Cob(II)alamin [extracellular] + H2O [cytoplasm] => ADP [cytoplasm] + Cob(II)alamin [cytoplasm] + H+ [cytoplasm] + phosphate [cytoplasm]
   Genes: (Paeniclostridium_sordellii_CBA7122__.RAST.CDS.2390 or Paeniclostridium_sordellii_CBA7122__.RAST.CDS.2418 or Paeniclostridium_sordellii_CBA7122__.RAST.CDS.805) and (Paeniclostridium_sordellii_CBA7122__.RAST.CDS.2392 or Paeniclostridium_sordellii_CBA7122__.RAST.CDS.803) and (Paeniclostridium_sordellii_CBA7122__.RAST.CDS.2419 or Paeniclostridium_sordellii_CBA7122__.RAST.CDS.804 or Paeniclostridium_sordellii_CBA7122__.RAST.CDS.2391)
   MetaNetX MNXR79901

29. cadmium transport out via ABC system (CD2abc1), EC 3.6.3.3, 3.6.3.46
   ATP [cytoplasm] + Cadmium [cytoplasm] + H2O [cytoplasm] => ADP [cytoplasm] + Cadmium [extracellular] + H+ [cytoplasm] + phosphate [cytoplasm]
   Genes: Paeniclostridium_sordellii_CBA7122__.RAST.CDS.2373 or Paeniclostridium_sordellii_CBA7122__.RAST.CDS.3167 or Paeniclostridium_sordellii_CBA7122__.RAST.CDS.1815 or Paeniclostridium_sordellii_CBA7122__.RAST.CDS.3322
   MetaNetX MNXR19981

30. cellobiose transport via PEPPyr PTS (CELBpts)
   cellobiose [extracellular] + Phosphoenolpyruvate [cytoplasm] => 6-Phospho-beta-D-glucosyl-(1,4)-D-glucose [cytoplasm] + Pyruvate [cytoplasm]
   Genes: ((Paeniclostridium_sordellii_CBA7122__.RAST.CDS.425 or Paeniclostridium_sordellii_CBA7122__.RAST.CDS.740 or Paeniclostridium_sordellii_CBA7122__.RAST.CDS.2007 or Paeniclostridium_sordellii_CBA7122__.RAST.CDS.2335 or Paeniclostridium_sordellii_CBA7122__.RAST.CDS.451) and (Paeniclostridium_sordellii_CBA7122__.RAST.CDS.2337 or Paeniclostridium_sordellii_CBA7122__.RAST.CDS.2340)) or Paeniclostridium_sordellii_CBA7122__.RAST.CDS.2336
   MetaNetX MNXR66727

31. L-cysteinylglycine transport via ABC system (CGLYabc)
   ATP [cytoplasm] + L-cysteinylglycine [extracellular] + H2O [cytoplasm] => ADP [cytoplasm] + L-cysteinylglycine [cytoplasm] + H+ [cytoplasm] + phosphate [cytoplasm]
   Genes: Paeniclostridium_sordellii_CBA7122__.RAST.CDS.215 or Paeniclostridium_sordellii_CBA7122__.RAST.CDS.217 or Paeniclostridium_sordellii_CBA7122__.RAST.CDS.216 or Paeniclostridium_sordellii_CBA7122__.RAST.CDS.1606 or Paeniclostridium_sordellii_CBA7122__.RAST.CDS.2314 or Paeniclostridium_sordellii_CBA7122__.RAST.CDS.1992 or Paeniclostridium_sordellii_CBA7122__.RAST.CDS.913 or Paeniclostridium_sordellii_CBA7122__.RAST.CDS.220 or Paeniclostridium_sordellii_CBA7122__.RAST.CDS.908 or Paeniclostridium_sordellii_CBA7122__.RAST.CDS.221
   MetaNetX MNXR1130

32. methanethiol diffusion (CH4St)
   Methanethiol [cytoplasm] <=> Methanethiol [extracellular]

33. CO2 Transporter via Diffusion (CO2t)
   CO2 [extracellular] <=> CO2 [cytoplasm]
   MetaNetX MNXR96810

34. cobalt transport in/out via permease (no H+) (COBALTt5)
   Co2+ [cytoplasm] <=> Co2+ [extracellular]
   Genes: Paeniclostridium_sordellii_CBA7122__.RAST.CDS.1853
   MetaNetX MNXR82021

35. chromate transport out via proton antiport (CRO4t3)
   chromate [cytoplasm] + H+ [extracellular] <=> chromate [extracellular] + H+ [cytoplasm]
   Genes: Paeniclostridium_sordellii_CBA7122__.RAST.CDS.249 or Paeniclostridium_sordellii_CBA7122__.RAST.CDS.248
   MetaNetX MNXR79905

36. Cytidine Transport in via Proton Symport, Reversible (CYTDt2r)
   Cytidine [extracellular] + H+ [extracellular] <=> Cytidine [cytoplasm] + H+ [cytoplasm]
   Genes: Paeniclostridium_sordellii_CBA7122__.RAST.CDS.2033 or Paeniclostridium_sordellii_CBA7122__.RAST.CDS.2021
   MetaNetX MNXR1379

37. deoxyadenosine transport in via proton symport reversible (DADNt2r)
   2-deoxyadenosine [extracellular] + H+ [extracellular] <=> 2-deoxyadenosine [cytoplasm] + H+ [cytoplasm]
   Genes: unknown gene and (Paeniclostridium_sordellii_CBA7122__.RAST.CDS.2021 or Paeniclostridium_sordellii_CBA7122__.RAST.CDS.2033)
   MetaNetX MNXR1406

38. D-Alanine Transport via Proton Symport (DALAt2r)
   D-alanine [extracellular] + H+ [extracellular] <=> D-alanine [cytoplasm] + H+ [cytoplasm]
   Genes: Paeniclostridium_sordellii_CBA7122__.RAST.CDS.1656 or Paeniclostridium_sordellii_CBA7122__.RAST.CDS.1345 or (unknown gene and Paeniclostridium_sordellii_CBA7122__.RAST.CDS.1656)
   MetaNetX MNXR97135

39. M-diaminopimelic acid ABC transport (DAPabc)
   meso-2,6-Diaminoheptanedioate [extracellular] + ATP [cytoplasm] + H2O [cytoplasm] => meso-2,6-Diaminoheptanedioate [cytoplasm] + ADP [cytoplasm] + H+ [cytoplasm] + phosphate [cytoplasm]
   MetaNetX MNXR1433

40. deoxycytidine transport in via proton symport reversible (DCYTt2r)
   Deoxycytidine [extracellular] + H+ [extracellular] <=> Deoxycytidine [cytoplasm] + H+ [cytoplasm]
   Genes: Paeniclostridium_sordellii_CBA7122__.RAST.CDS.2021 or Paeniclostridium_sordellii_CBA7122__.RAST.CDS.2033
   MetaNetX MNXR1480

41. deoxyguanosine transport in via proton symport (DGSNt2)
   Deoxyguanosine [extracellular] + H+ [extracellular] => Deoxyguanosine [cytoplasm] + H+ [cytoplasm]
   Genes: Paeniclostridium_sordellii_CBA7122__.RAST.CDS.2021 or Paeniclostridium_sordellii_CBA7122__.RAST.CDS.2033
   MetaNetX MNXR1529

42. deoxyinosine transport in via proton symport (DINSt2)
   Deoxyinosine [extracellular] + H+ [extracellular] => Deoxyinosine [cytoplasm] + H+ [cytoplasm]
   Genes: Paeniclostridium_sordellii_CBA7122__.RAST.CDS.2021 or Paeniclostridium_sordellii_CBA7122__.RAST.CDS.2033
   MetaNetX MNXR1603

43. Deoxyribose transport via ABC system (DRIBabc)
   ATP [cytoplasm] + 2-deoxy-D-ribose [extracellular] + H2O [cytoplasm] => ADP [cytoplasm] + 2-deoxy-D-ribose [cytoplasm] + H+ [cytoplasm] + phosphate [cytoplasm]
   Genes: (Paeniclostridium_sordellii_CBA7122__.RAST.CDS.1676 or Paeniclostridium_sordellii_CBA7122__.RAST.CDS.1965) and Paeniclostridium_sordellii_CBA7122__.RAST.CDS.1962 and (Paeniclostridium_sordellii_CBA7122__.RAST.CDS.1734 or Paeniclostridium_sordellii_CBA7122__.RAST.CDS.1964) and (Paeniclostridium_sordellii_CBA7122__.RAST.CDS.1963 or Paeniclostridium_sordellii_CBA7122__.RAST.CDS.1735)
   MetaNetX MNXR53371

44. d_Serine transport via proton symport (DSERt2r)
   H+ [extracellular] + D-serine [extracellular] <=> H+ [cytoplasm] + D-serine [cytoplasm]
   Genes: Paeniclostridium_sordellii_CBA7122__.RAST.CDS.1656
   MetaNetX MNXR1803

45. deoxyuridine transport in via proton symport (DURIt2)
   Deoxyuridine [extracellular] + H+ [extracellular] => Deoxyuridine [cytoplasm] + H+ [cytoplasm]
   Genes: Paeniclostridium_sordellii_CBA7122__.RAST.CDS.2033 or Paeniclostridium_sordellii_CBA7122__.RAST.CDS.2021
   MetaNetX MNXR1815

46. D-Lactate Transport via Proton Symport (D_LACt2)
   H+ [extracellular] + D-lactate [extracellular] <=> H+ [cytoplasm] + D-lactate [cytoplasm]
   MetaNetX MNXR97838

47. ethanesulfonate transport via ABC system (ETHSO3abc)
   ATP [cytoplasm] + ethanesulfonate [extracellular] + H2O [cytoplasm] => ADP [cytoplasm] + ethanesulfonate [cytoplasm] + H+ [cytoplasm] + phosphate [cytoplasm]
   Genes: unknown gene and Paeniclostridium_sordellii_CBA7122__.RAST.CDS.2745 and Paeniclostridium_sordellii_CBA7122__.RAST.CDS.443
   MetaNetX MNXR68817

48. ethanol reversible transport via proton symport (ETOHt2r)
   Ethanol [extracellular] + H+ [extracellular] <=> Ethanol [cytoplasm] + H+ [cytoplasm]

49. iron (II) transport via ABC system (FE2abc)
   ATP [cytoplasm] + Fe2+ [extracellular] + H2O [cytoplasm] => ADP [cytoplasm] + Fe2+ [cytoplasm] + H+ [cytoplasm] + phosphate [cytoplasm]
   Genes: Paeniclostridium_sordellii_CBA7122__.RAST.CDS.2474 or Paeniclostridium_sordellii_CBA7122__.RAST.CDS.2405 or Paeniclostridium_sordellii_CBA7122__.RAST.CDS.266
   MetaNetX MNXR2211

50. iron (III) transport via ABC system (FE3abc), EC 3.6.3.30
   ATP [cytoplasm] + Fe3+ [extracellular] + H2O [cytoplasm] => ADP [cytoplasm] + Fe3+ [cytoplasm] + H+ [cytoplasm] + phosphate [cytoplasm]
   MetaNetX MNXR2227

51. Ferrichrome transport via ABC module (FECRMabc)
   ATP [cytoplasm] + Ferrichrome [extracellular] + H2O [cytoplasm] => ADP [cytoplasm] + Ferrichrome [cytoplasm] + H+ [cytoplasm] + phosphate [cytoplasm]
   Genes: (unknown gene and Paeniclostridium_sordellii_CBA7122__.RAST.CDS.746 and unknown genes and Paeniclostridium_sordellii_CBA7122__.RAST.CDS.2267 and unknown gene)
   MetaNetX MNXR2233

52. formate transport in via proton symport (FORt2r)
   Formate [extracellular] + H+ [extracellular] <=> Formate [cytoplasm] + H+ [cytoplasm]
   Genes: Paeniclostridium_sordellii_CBA7122__.RAST.CDS.228 or Paeniclostridium_sordellii_CBA7122__.RAST.CDS.229
   MetaNetX MNXR2278

53. D-fructose transport via PEP:Pyr PTS (FRUpts)
   D-Fructose [extracellular] + Phosphoenolpyruvate [cytoplasm] => D-Fructose 1-phosphate [cytoplasm] + Pyruvate [cytoplasm]
   Genes: Paeniclostridium_sordellii_CBA7122__.RAST.CDS.1200 and Paeniclostridium_sordellii_CBA7122__.RAST.CDS.1200 and Paeniclostridium_sordellii_CBA7122__.RAST.CDS.2947 and Paeniclostridium_sordellii_CBA7122__.RAST.CDS.1200 and unknown gene
   MetaNetX MNXR82881

54. Galactitol transport via PEP:Pyr PTS (GALTpts)
   galactitol [extracellular] + Phosphoenolpyruvate [cytoplasm] => Galactitol 1-phosphate [cytoplasm] + Pyruvate [cytoplasm]
   Genes: unknown gene and Paeniclostridium_sordellii_CBA7122__.RAST.CDS.2947 and unknown genes
   MetaNetX MNXR2532

55. D-glucosamine transport via PEP:Pyr PTS (GAMpts)
   D-Glucosamine [extracellular] + Phosphoenolpyruvate [cytoplasm] => D-Glucosamine 6-phosphate [cytoplasm] + Pyruvate [cytoplasm]
   Genes: unknown gene and Paeniclostridium_sordellii_CBA7122__.RAST.CDS.2947
   MetaNetX MNXR2545

56. Glycoaldehydye reversible transport (GCALDt)
   glycolaldehyde [extracellular] <=> glycolaldehyde [cytoplasm]
   MetaNetX MNXR2566

57. D-glucose transport via PEP:Pyr PTS (GLCpts)
   D-glucose [extracellular] + Phosphoenolpyruvate [cytoplasm] => D-Glucose 6-phosphate [cytoplasm] + Pyruvate [cytoplasm]
   Genes: (Paeniclostridium_sordellii_CBA7122__.RAST.CDS.1346 and Paeniclostridium_sordellii_CBA7122__.RAST.CDS.1346 and Paeniclostridium_sordellii_CBA7122__.RAST.CDS.1346) or (Paeniclostridium_sordellii_CBA7122__.RAST.CDS.2947 and Paeniclostridium_sordellii_CBA7122__.RAST.CDS.1346 and unknown gene and Paeniclostridium_sordellii_CBA7122__.RAST.CDS.1346 and Paeniclostridium_sordellii_CBA7122__.RAST.CDS.1346) or ((Paeniclostridium_sordellii_CBA7122__.RAST.CDS.1241 or Paeniclostridium_sordellii_CBA7122__.RAST.CDS.3105) and (Paeniclostridium_sordellii_CBA7122__.RAST.CDS.1241 or Paeniclostridium_sordellii_CBA7122__.RAST.CDS.3105))
   MetaNetX MNXR93928

58. 4-aminobutyrate/glutamate antiport (GLUABUTt7)
   4-Aminobutanoate [cytoplasm] + L-glutamate [extracellular] <=> 4-Aminobutanoate [extracellular] + L-glutamate [cytoplasm]
   Genes: Paeniclostridium_sordellii_CBA7122__.RAST.CDS.400 or Paeniclostridium_sordellii_CBA7122__.RAST.CDS.404
   MetaNetX MNXR31598

59. L-glutamate transport via proton symport, reversible (GLUt2r)
   L-glutamate [extracellular] + H+ [extracellular] <=> L-glutamate [cytoplasm] + H+ [cytoplasm]
   Genes: Paeniclostridium_sordellii_CBA7122__.RAST.CDS.2078 or Paeniclostridium_sordellii_CBA7122__.RAST.CDS.919 or Paeniclostridium_sordellii_CBA7122__.RAST.CDS.1710
   MetaNetX MNXR31615

60. Glycyl-L-asparagine transport via ABC system (GLYASNabc)
   ATP [cytoplasm] + Glycyl-L-asparagine [extracellular] + H2O [cytoplasm] => ADP [cytoplasm] + Glycyl-L-asparagine [cytoplasm] + H+ [cytoplasm] + phosphate [cytoplasm]
   Genes: Paeniclostridium_sordellii_CBA7122__.RAST.CDS.215 or Paeniclostridium_sordellii_CBA7122__.RAST.CDS.217 or Paeniclostridium_sordellii_CBA7122__.RAST.CDS.216 or Paeniclostridium_sordellii_CBA7122__.RAST.CDS.1992 or Paeniclostridium_sordellii_CBA7122__.RAST.CDS.913 or Paeniclostridium_sordellii_CBA7122__.RAST.CDS.1606 or Paeniclostridium_sordellii_CBA7122__.RAST.CDS.2314 or Paeniclostridium_sordellii_CBA7122__.RAST.CDS.221 or Paeniclostridium_sordellii_CBA7122__.RAST.CDS.220 or Paeniclostridium_sordellii_CBA7122__.RAST.CDS.908
   MetaNetX MNXR66738

61. Glycyl-L-aspartate transport via ABC system (GLYASPabc)
   ATP [cytoplasm] + Glycyl-L-aspartate [extracellular] + H2O [cytoplasm] => ADP [cytoplasm] + Glycyl-L-aspartate [cytoplasm] + H+ [cytoplasm] + phosphate [cytoplasm]
   Genes: Paeniclostridium_sordellii_CBA7122__.RAST.CDS.215 or Paeniclostridium_sordellii_CBA7122__.RAST.CDS.217 or Paeniclostridium_sordellii_CBA7122__.RAST.CDS.216 or Paeniclostridium_sordellii_CBA7122__.RAST.CDS.1992 or Paeniclostridium_sordellii_CBA7122__.RAST.CDS.913 or Paeniclostridium_sordellii_CBA7122__.RAST.CDS.1606 or Paeniclostridium_sordellii_CBA7122__.RAST.CDS.2314 or Paeniclostridium_sordellii_CBA7122__.RAST.CDS.221 or Paeniclostridium_sordellii_CBA7122__.RAST.CDS.220 or Paeniclostridium_sordellii_CBA7122__.RAST.CDS.908
   MetaNetX MNXR66732

62. Glycine betaine transport via ABC system (GLYBabc)
   ATP [cytoplasm] + glycine betaine [extracellular] + H2O [cytoplasm] => ADP [cytoplasm] + glycine betaine [cytoplasm] + H+ [cytoplasm] + phosphate [cytoplasm]
   Genes: Paeniclostridium_sordellii_CBA7122__.RAST.CDS.597
   MetaNetX MNXR2744

63. Glycine betaine transport via proton symport, reversible (GLYBt2r)
   glycine betaine [extracellular] + H+ [extracellular] <=> glycine betaine [cytoplasm] + H+ [cytoplasm]
   Genes: Paeniclostridium_sordellii_CBA7122__.RAST.CDS.2299 or Paeniclostridium_sordellii_CBA7122__.RAST.CDS.1216
   MetaNetX MNXR2745

64. glycerol-3-phosphate transport in via proton symport (GLYC3Pt)
   Glycerol 3-phosphate [extracellular] + H+ [extracellular] <=> Glycerol 3-phosphate [cytoplasm] + H+ [cytoplasm]
   Genes: Paeniclostridium_sordellii_CBA7122__.RAST.CDS.337
   MetaNetX MNXR27795

65. Gly-Cys ABC transporter (GLYCYSabc)
   ATP [cytoplasm] + Gly-Cys [extracellular] + H2O [cytoplasm] => ADP [cytoplasm] + Gly-Cys [cytoplasm] + H+ [cytoplasm] + phosphate [cytoplasm]
   Genes: Paeniclostridium_sordellii_CBA7122__.RAST.CDS.215 or Paeniclostridium_sordellii_CBA7122__.RAST.CDS.217 or Paeniclostridium_sordellii_CBA7122__.RAST.CDS.216 or Paeniclostridium_sordellii_CBA7122__.RAST.CDS.2314 or Paeniclostridium_sordellii_CBA7122__.RAST.CDS.1606 or Paeniclostridium_sordellii_CBA7122__.RAST.CDS.913 or Paeniclostridium_sordellii_CBA7122__.RAST.CDS.1992 or Paeniclostridium_sordellii_CBA7122__.RAST.CDS.908 or Paeniclostridium_sordellii_CBA7122__.RAST.CDS.220 or Paeniclostridium_sordellii_CBA7122__.RAST.CDS.221
   MetaNetX MNXR29608

66. Glycerol Transport via Channel (GLYCt)
   Glycerol [cytoplasm] <=> Glycerol [extracellular]
   Genes: Paeniclostridium_sordellii_CBA7122__.RAST.CDS.1674 or Paeniclostridium_sordellii_CBA7122__.RAST.CDS.1002
   MetaNetX MNXR100343

67. Glycyl-L-glutamine transport via ABC system (GLYGLNabc)
   ATP [cytoplasm] + Glycyl-L-glutamine [extracellular] + H2O [cytoplasm] => ADP [cytoplasm] + Glycyl-L-glutamine [cytoplasm] + H+ [cytoplasm] + phosphate [cytoplasm]
   Genes: Paeniclostridium_sordellii_CBA7122__.RAST.CDS.215 or Paeniclostridium_sordellii_CBA7122__.RAST.CDS.217 or Paeniclostridium_sordellii_CBA7122__.RAST.CDS.216 or Paeniclostridium_sordellii_CBA7122__.RAST.CDS.221 or Paeniclostridium_sordellii_CBA7122__.RAST.CDS.220 or Paeniclostridium_sordellii_CBA7122__.RAST.CDS.908 or Paeniclostridium_sordellii_CBA7122__.RAST.CDS.1992 or Paeniclostridium_sordellii_CBA7122__.RAST.CDS.913 or Paeniclostridium_sordellii_CBA7122__.RAST.CDS.1606 or Paeniclostridium_sordellii_CBA7122__.RAST.CDS.2314
   MetaNetX MNXR66739

68. Glycyl-L-glutamate transport via ABC system (GLYGLUabc)
   ATP [cytoplasm] + Glycyl-L-glutamate [extracellular] + H2O [cytoplasm] => ADP [cytoplasm] + Glycyl-L-glutamate [cytoplasm] + H+ [cytoplasm] + phosphate [cytoplasm]
   Genes: Paeniclostridium_sordellii_CBA7122__.RAST.CDS.215 or Paeniclostridium_sordellii_CBA7122__.RAST.CDS.217 or Paeniclostridium_sordellii_CBA7122__.RAST.CDS.216 or Paeniclostridium_sordellii_CBA7122__.RAST.CDS.2314 or Paeniclostridium_sordellii_CBA7122__.RAST.CDS.1606 or Paeniclostridium_sordellii_CBA7122__.RAST.CDS.913 or Paeniclostridium_sordellii_CBA7122__.RAST.CDS.1992 or Paeniclostridium_sordellii_CBA7122__.RAST.CDS.908 or Paeniclostridium_sordellii_CBA7122__.RAST.CDS.220 or Paeniclostridium_sordellii_CBA7122__.RAST.CDS.221
   MetaNetX MNXR66729